A KEGG organism pathway
Organism: Dietzia cinnamea (Prokaryotes > Bacteria > Actinomycetota > Dietzia)
Projected from a reference pathway through KEGG orthologs, so not all of it need apply to this organism.
Only part of this genome's gene assignments is listed here.

## Reactions
- Glycerol => sn-Glycerol 3-phosphate. ATP + Glycerol <=> ADP + sn-Glycerol 3-phosphate (R00847, EC 2.7.1.30). Catalysed by glycerol kinase: glpK (VYL96_04655).
- Glycerol <=> D-Glyceraldehyde. Glycerol + NADP+ <=> D-Glyceraldehyde + NADPH + H+ (R01041, EC 1.1.1.2). Catalysed by alcohol dehydrogenase (NADP+): VYL96_00910.

This pathway is Glycerolipid metabolism - Dietzia cinnamea.
KEGG pathway dcd00561
Class: Metabolism > Lipid metabolism
